Chromatin organisation > histone chaperone activities > histone chaperone (NAP)
Musa acuminata, MapMan bin assignment (PLAZA 5.0)

Identifier: 12.2.6
Parent bin: Chromatin organisation > histone chaperone activities

Genes assigned to this bin (5):
Ma06_g02620, Ma10_g28060, Ma07_g08850, Ma02_g18530, Ma01_g22780
